A KEGG organism pathway
Organism: Legionella lytica (Prokaryotes > Bacteria > other Gammaproteobacteria > Legionella)
The steps and any description are KEGG's general ones. This genome's genes are matched to them by orthology.

Genes
  mutS (J2N86_06825): DNA mismatch repair protein MutS [K03555]
  mutL (J2N86_02985): DNA mismatch repair endonuclease MutL [K03572]
  mutH (J2N86_08905): DNA mismatch repair endonuclease MutH [K03573]
  uvrD (J2N86_06625): DNA helicase II [K03657; EC 5.6.2.4]
  J2N86_11065: exodeoxyribonuclease VII large subunit [K03601; EC 3.1.11.6]
  J2N86_04440: exodeoxyribonuclease VII small subunit [K03602; EC 3.1.11.6]
  recJ (J2N86_08120): single-stranded-DNA-specific exonuclease RecJ [K07462; EC 3.1.-.-]
  ssb (J2N86_01555): single-stranded DNA-binding protein [K03111]
  dnaE (J2N86_10680): DNA polymerase III subunit alpha [K02337; EC 2.7.7.7]
  J2N86_00010: DNA polymerase III subunit beta [K02338; EC 2.7.7.7]
  dnaX (J2N86_12365): DNA polymerase III subunit gamma/tau [K02343; EC 2.7.7.7]
  holA (J2N86_07275): DNA polymerase III subunit delta [K02340; EC 2.7.7.7]
  J2N86_09305: DNA polymerase III subunit [K02341; EC 2.7.7.7]
  dnaQ (J2N86_09390): DNA polymerase III subunit epsilon [K02342; EC 2.7.7.7]
  J2N86_02720: DNA polymerase III subunit chi [K02339; EC 2.7.7.7]
  ligA (J2N86_10700): NAD-dependent DNA ligase LigA [K01972; EC 6.5.1.2]
  J2N86_12065: Dam family site-specific DNA-(adenine-N6)-methyltransferase [K06223; EC 2.1.1.72]

The pathway described above: Mismatch repair - Legionella lytica
KEGG pathway lly03430
Class: Genetic Information Processing > Replication and repair
